Mismatch repair - Corynebacterium comes
KEGG pathway ccoe03430
Organism: Corynebacterium comes (Prokaryotes > Bacteria > Actinomycetota > Corynebacterium)
The steps and any description are KEGG's general ones. This genome's genes are matched to them by orthology.
Class: Genetic Information Processing > Replication and repair

[Genes]
- uvrD1 (CETAM_03330): DNA helicase II [K03657; EC 5.6.2.4]
- uvrD2 (CETAM_03345): ATP-dependent DNA helicase UvrD2 [K03657; EC 5.6.2.4]
- uvrD3 (CETAM_03715): ATP-dependent DNA helicase UvrD1 [K03657; EC 5.6.2.4]
- xseA (CETAM_04455): Exodeoxyribonuclease 7 large subunit [K03601; EC 3.1.11.6]
- CETAM_04450: exodeoxyribonuclease VII small subunit [K03602; EC 3.1.11.6]
- ssb1 (CETAM_10575): Single-stranded DNA-binding protein [K03111]
- ssb2 (CETAM_12805): Single-stranded DNA-binding protein [K03111]
- dnaE2 (CETAM_08645): DNA polymerase III subunit alpha [K02337; EC 2.7.7.7]
- dnaN (CETAM_00010): DNA polymerase III subunit beta [K02338; EC 2.7.7.7]
- dnaX (CETAM_01285): DNA polymerase III subunit tau [K02343; EC 2.7.7.7]
- CETAM_10040: hypothetical protein [K02340; EC 2.7.7.7]
- holB (CETAM_01630): DNA polymerase III subunit delta' [K02341; EC 2.7.7.7]
- CETAM_01330: DNA polymerase III subunit epsilon [K02342; EC 2.7.7.7]
- polC1 (CETAM_05595): DNA polymerase III PolC-type [K02342; EC 2.7.7.7]
- CETAM_05815: DNA polymerase III subunit epsilon [K02342; EC 2.7.7.7]
- polC2 (CETAM_08575): DNA polymerase III PolC-type [K02342; EC 2.7.7.7]
- ligA (CETAM_05600): DNA ligase [K01972; EC 6.5.1.2]
